Gluconeogenesis in Effusibacillus lacus

Class: Carbohydrate biosynthesis. Proteins placed by automatic annotation (unreviewed entries).

Member: glucose-6-phosphate isomerase (EC 5.3.1.9). Genes: pgi (EFBL_0548, A0A292YKM3)
  alpha-D-glucose 6-phosphate = beta-D-fructose 6-phosphate [RHEA:11816]
Member: triose-phosphate isomerase (EC 5.3.1.1). Genes: tpiA (EFBL_2416, A0A292YQJ3)
  D-glyceraldehyde 3-phosphate = dihydroxyacetone phosphate [RHEA:18585]
Member: phosphoenolpyruvate carboxykinase (ATP) (EC 4.1.1.49). Genes: pckA (EFBL_0572, A0A292YH75)
  oxaloacetate + ATP = phosphoenolpyruvate + ADP + CO2 [RHEA:18617]
